DNA replication in Agrilactobacillus composti DSM 18527 = JCM 14202

Class: Genetic information processing. Proteins placed by automatic annotation (unreviewed entries).

Member: ribonucleoside-diphosphate reductase (EC 1.17.4.1). Genes: FC83_GL000107 (X0PWF1), FC83_GL000108 (X0QTG5)
  a 2'-deoxyribonucleoside 5'-diphosphate + [thioredoxin]-disulfide + H2O = a ribonucleoside 5'-diphosphate + [thioredoxin]-dithiol [RHEA:23252]
